EIF5A hypusination in Ciona intestinalis

Class: Protein modification. Proteins placed by automatic annotation (unreviewed entries).

Member: deoxyhypusine monooxygenase (EC 1.14.99.29). Genes: ENSCING00000008362.3 (F7AJZ2)
  [eIF5A protein]-deoxyhypusine + AH2 + O2 = [eIF5A protein]-hypusine + A + H2O [RHEA:14101]
